A KEGG organism pathway
Organism: Anoplophora glabripennis (Asian longhorned beetle) (Eukaryotes > Animals > Insects > Coleoptera)
Genes are placed on KEGG's reference pathway by orthology. The organism may not use every step.

Reactions:
  Phenylpyruvate <=> L-Phenylalanine. L-Phenylalanine + 2-Oxoglutarate <=> Phenylpyruvate + L-Glutamate (R00694, EC 2.6.1.1, 2.6.1.5). Catalysed by tyrosine aminotransferase: 108912774; aspartate aminotransferase, cytoplasmic: 108903567, 108903574; aspartate aminotransferase, mitochondrial: Got2 (108913971).
  3-(4-Hydroxyphenyl)pyruvate <=> L-Tyrosine. L-Tyrosine + 2-Oxoglutarate <=> 3-(4-Hydroxyphenyl)pyruvate + L-Glutamate (R00734, EC 2.6.1.1, 2.6.1.5). Catalysed by tyrosine aminotransferase: 108912774; aspartate aminotransferase, cytoplasmic: 108903567, 108903574; aspartate aminotransferase, mitochondrial: Got2.
  L-Phenylalanine => L-Tyrosine. Tetrahydrobiopterin + L-Phenylalanine + Oxygen <=> Dihydrobiopterin + L-Tyrosine + H2O (R01795, EC 1.14.16.1). Catalysed by phenylalanine-4-hydroxylase: 108910083.

This pathway is Phenylalanine, tyrosine and tryptophan biosynthesis - Anoplophora glabripennis (Asian longhorned beetle).
KEGG pathway agb00400
Class: Metabolism > Amino acid metabolism
